Protoporphyrin-IX biosynthesis in Colwellia chukchiensis

Class: Porphyrin-containing compound metabolism. Proteins placed by automatic annotation (unreviewed entries).

Sub-pathway: 5-aminolevulinate from L-glutamyl-tRNA(Glu)
Step 1 of 2: glutamyl-tRNA reductase (EC 1.2.1.70). Genes: hemA (SAMN05216262_101156, A0A1H7GG67)
  (S)-4-amino-5-oxopentanoate + tRNA(Glu) + NADP(+) = L-glutamyl-tRNA(Glu) + NADPH + H(+) [RHEA:12344]
Step 2 of 2: glutamate-1-semialdehyde 2,1-aminomutase (EC 5.4.3.8). Genes: hemL (SAMN05216262_104129, A0A1H7LF64)
  (S)-4-amino-5-oxopentanoate = 5-aminolevulinate [RHEA:14265]

Sub-pathway: coproporphyrinogen-III from 5-aminolevulinate
Step 1 of 4: porphobilinogen synthase (EC 4.2.1.24). Genes: SAMN05216262_10934 (A0A1H7P8A8)
  2 5-aminolevulinate = porphobilinogen + 2 H2O + H(+) [RHEA:24064]
Step 2 of 4: hydroxymethylbilane synthase (EC 2.5.1.61). Genes: hemC (SAMN05216262_10923, A0A1H7P710)
  4 porphobilinogen + H2O = hydroxymethylbilane + 4 NH4(+) [RHEA:13185]
Step 3 of 4: uroporphyrinogen-III synthase (EC 4.2.1.75). Genes: SAMN05216262_108127 (A0A1H7NY37)
  hydroxymethylbilane = uroporphyrinogen III + H2O [RHEA:18965]
Step 4 of 4: uroporphyrinogen decarboxylase (EC 4.1.1.37). Genes: hemE (SAMN05216262_1148, A0A1H7R8Z1)
  uroporphyrinogen III + 4 H(+) = coproporphyrinogen III + 4 CO2 [RHEA:19865]

Sub-pathway: protoporphyrinogen-IX from coproporphyrinogen-III (AdoMet route)
Step 1 of 1: coproporphyrinogen dehydrogenase (EC 1.3.98.3). Genes: SAMN05216262_11255 (A0A1H7QP76)
  coproporphyrinogen III + 2 S-adenosyl-L-methionine = protoporphyrinogen IX + 2 5'-deoxyadenosine + 2 L-methionine + 2 CO2 [RHEA:15425]

Sub-pathway: protoporphyrinogen-IX from coproporphyrinogen-III (O2 route)
Step 1 of 1: coproporphyrinogen oxidase (EC 1.3.3.3). Genes: hemF (SAMN05216262_109142, A0A1H7PK99)
  coproporphyrinogen III + O2 + 2 H(+) = protoporphyrinogen IX + 2 CO2 + 2 H2O [RHEA:18257]

Sub-pathway: protoporphyrin-IX from protoporphyrinogen-IX
Step 1 of 1. Genes: SAMN05216262_104127 (A0A1H7LD93)
  protoporphyrinogen IX + 3 A = protoporphyrin IX + 3 AH2 [RHEA:62000]
